# Phytohormone action > jasmonic acid > perception and signal transduction > receptor complex > component COI

Organism: Olea europaea
Source: MapMan bin assignment (PLAZA 5.0)

Genes assigned to this bin (4):
- Oeu006651.1
- Oeu006652.1
- Oeu055827.1
- Oeu059751.1

Identifier: 11.7.2.1.1
Parent bin: Phytohormone action > jasmonic acid > perception and signal transduction > receptor complex
